Pathway: Propanoate metabolism - Sphingobacterium zhuxiongii
KEGG pathway sphe00640
Organism: Sphingobacterium zhuxiongii (Prokaryotes > Bacteria > Bacteroidota > Sphingobacterium)
The steps and any description are KEGG's general ones. This genome's genes are matched to them by orthology.
Class: Metabolism > Carbohydrate metabolism

Reactions
  Propenoyl-CoA <=> 3-Hydroxypropionyl-CoA. 3-Hydroxypropionyl-CoA <=> Propenoyl-CoA + H2O (R03045, EC 4.2.1.17). Catalysed by 3-hydroxyacyl-CoA dehydrogenase / enoyl-CoA hydratase / 3-hydroxybutyryl-CoA epimerase: GFH32_10895.
  Oxaloacetate + Propanoyl-CoA <=> 2-Methylcitrate. 2-Methylcitrate + CoA <=> Propanoyl-CoA + Oxaloacetate + H2O (R00931, EC 2.3.3.5). Catalysed by 2-methylcitrate synthase: prpC (GFH32_08100).
  2-Methylcitrate => (Z)-But-2-ene-1,2,3-tricarboxylate. 2-Methylcitrate <=> (Z)-But-2-ene-1,2,3-tricarboxylate + H2O (R04424, EC 4.2.1.79). Catalysed by 2-methylcitrate dehydratase: GFH32_08095.
  (Z)-But-2-ene-1,2,3-tricarboxylate <=> (2S,3R)-3-Hydroxybutane-1,2,3-tricarboxylate. (2S,3R)-3-Hydroxybutane-1,2,3-tricarboxylate <=> (Z)-But-2-ene-1,2,3-tricarboxylate + H2O (R04425, EC 4.2.1.99). Catalysed by aconitate hydratase A / 2-methylisocitrate dehydratase: GFH32_10820.
  (2S,3R)-3-Hydroxybutane-1,2,3-tricarboxylate <=> Succinate. (2S,3R)-3-Hydroxybutane-1,2,3-tricarboxylate <=> Pyruvate + Succinate (R00409, EC 4.1.3.30). Catalysed by methylisocitrate lyase: prpB (GFH32_08105).
  Propanoyl-CoA <=> Propionyladenylate. Propionyladenylate + CoA <=> AMP + Propanoyl-CoA (R00926, EC 6.2.1.1). Catalysed by acetyl-CoA synthetase: acs (GFH32_02555).
  Propionyladenylate <=> Propanoate. ATP + Propanoate <=> Diphosphate + Propionyladenylate (R01354, EC 6.2.1.1). Catalysed by acetyl-CoA synthetase: acs.
  Enzyme N6-(dihydrolipoyl)lysine => Enzyme N6-(lipoyl)lysine. Enzyme N6-(dihydrolipoyl)lysine + NAD+ <=> Enzyme N6-(lipoyl)lysine + NADH + H+ (R07618, EC 1.8.1.4). Catalysed by dihydrolipoyl dehydrogenase: lpdA (GFH32_02860), lpdA (GFH32_02875).
  Acetyl-CoA => Malonyl-CoA. ATP + Acetyl-CoA + HCO3- <=> ADP + Orthophosphate + Malonyl-CoA (R00742, EC 6.4.1.2). Catalysed by acetyl-CoA carboxylase, biotin carboxylase subunit: accC (GFH32_03440); acetyl-CoA carboxylase carboxyl transferase subunit alpha: GFH32_10375; acetyl-CoA carboxylase carboxyl transferase subunit beta: GFH32_02435; acetyl-CoA carboxylase biotin carboxyl carrier protein: accB (GFH32_03445).
  Succinate <=> Succinyl-CoA. ATP + Succinate + CoA <=> ADP + Orthophosphate + Succinyl-CoA (R00405, EC 6.2.1.5). Catalysed by succinyl-CoA synthetase alpha subunit: sucD (GFH32_03995); succinyl-CoA synthetase beta subunit: sucC (GFH32_15515).
  Glycerone phosphate => Methylglyoxal. Glycerone phosphate <=> Methylglyoxal + Orthophosphate (R01016, EC 4.2.3.3). Catalysed by methylglyoxal synthase: GFH32_10355.

Compounds on the reference map, across all species
Acetyl-CoA; Oxaloacetate; Succinate; Thiamin diphosphate; Malonyl-CoA; Succinyl-CoA; beta-Alanine; Propanoyl-CoA; 2-Oxobutanoate; Glycerone phosphate; Propanoate; (S)-Lactate; 3-Oxopropanoate; (S)-Lactaldehyde; Propanal; Acrylic acid; Methylglyoxal; Propane-1,2-diol; (S)-Methylmalonyl-CoA; Propynoate; Lactoyl-CoA; Propenoyl-CoA; 3-Hydroxypropanoate; (R)-Methylmalonyl-CoA; Methylmalonate; 2-Methylcitrate; beta-Alanyl-CoA; Propanoyl phosphate; (Z)-But-2-ene-1,2,3-tricarboxylate; (2S,3R)-3-Hydroxybutane-1,2,3-tricarboxylate; Hydroxyacetone; 3-Hydroxypropionyl-CoA; Propane-1-ol; Propionyladenylate; 2-Hydroxybutanoic acid; 3-Oxopropionyl-CoA; (S)-Methylmalonate semialdehyde; Enzyme N6-(lipoyl)lysine; Enzyme N6-(dihydrolipoyl)lysine; 2-(alpha-Hydroxypropyl)thiamine diphosphate; Enzyme N6-(S-propyldihydrolipoyl)lysine; 2-Methyl-trans-aconitate

Modules complete in this genome
  Methylcitrate cycle (M00982)

Related pathways
  Glycolysis / Gluconeogenesis; Citrate cycle (TCA cycle); Glycine, serine and threonine metabolism; Cysteine and methionine metabolism; Valine, leucine and isoleucine degradation; beta-Alanine metabolism; Pyruvate metabolism; C5-Branched dibasic acid metabolism; Pantothenate and CoA biosynthesis
